MapMan bin: Redox homeostasis > ascorbate-based redox regulation > ascorbate metabolism > L-galactose biosynthesis pathway > GDP-D-mannose-epimerase (GME)
Species: Beta vulgaris subsp. vulgaris
Database: MapMan bin assignment (MapMan store resource 534)
Identifier: 10.5.8.1.4
Parent bin: Redox homeostasis > ascorbate-based redox regulation > ascorbate metabolism > L-galactose biosynthesis pathway

Genes assigned to this bin (1):
- bv4_081820_kkdp
